Pathway: Tyrosine metabolism - Cycloclasticus sp. P1
KEGG pathway cyq00350
Organism: Cycloclasticus sp. P1 (Prokaryotes > Bacteria > other Gammaproteobacteria > Cycloclasticus)
Derived from the reference map by orthology, which does not show that the pathway is active here.
Class: Metabolism > Amino acid metabolism

Reactions:
L-Tyrosine <=> 3-(4-Hydroxyphenyl)pyruvate. L-Tyrosine + 2-Oxoglutarate <=> 3-(4-Hydroxyphenyl)pyruvate + L-Glutamate (R00734, EC 2.6.1.1, 2.6.1.9). Catalysed by aspartate aminotransferase: Q91_0769; histidinol-phosphate aminotransferase: Q91_1632, Q91_0686.
3,4-Dihydroxy-L-phenylalanine => Dopamine. 3,4-Dihydroxy-L-phenylalanine <=> Dopamine + CO2 (R02080, EC 4.1.1.28). Catalysed by aromatic-L-amino-acid/L-tryptophan decarboxylase: Q91_1616.
L-Tyrosine => Tyramine. L-Tyrosine <=> Tyramine + CO2 (R00736, EC 4.1.1.28). Catalysed by aromatic-L-amino-acid/L-tryptophan decarboxylase: Q91_1616.
4-Hydroxyphenylacetaldehyde => 4-Hydroxyphenylethanol. 4-Hydroxyphenylethanol + NAD+ <=> 4-Hydroxyphenylacetaldehyde + NADH + H+ (R04304, EC 1.1.1.90). Catalysed by aryl-alcohol dehydrogenase: xylB1 (Q91_1897), xylB2 (Q91_1901).
2-Hydroxyhepta-2,4-dienedioate => 2,4-Dihydroxyhept-2-enedioate. 2-Hydroxyhepta-2,4-dienedioate + H2O <=> 2,4-Dihydroxyhept-2-enedioate (R06897, EC 4.2.1.-). Catalysed by 2-oxo-hept-3-ene-1,7-dioate hydratase: Q91_1789.
2,4-Dihydroxyhept-2-enedioate => Succinate semialdehyde. Succinate semialdehyde + Pyruvate <=> 2,4-Dihydroxyhept-2-enedioate (R01647, EC 4.1.2.52). Catalysed by 4-hydroxy-2-oxoheptanedioate aldolase: hpaI (Q91_1788).
Succinate semialdehyde => Succinate. Succinate semialdehyde + NAD+ + H2O <=> Succinate + NADH + H+ (R00713, EC 1.2.1.16). Catalysed by succinate-semialdehyde dehydrogenase / glutarate-semialdehyde dehydrogenase: Q91_1224, Q91_0670.
Succinate semialdehyde => Succinate. Succinate semialdehyde + NADP+ + H2O <=> Succinate + NADPH + H+ (R00714, EC 1.2.1.16, 1.2.1.79). Catalysed by succinate-semialdehyde dehydrogenase / glutarate-semialdehyde dehydrogenase: Q91_1224, Q91_0670.
2-Oxohept-3-enedioate => 2,4-Dihydroxyhept-2-enedioate. 2-Oxohept-3-enedioate + H2O <=> 2,4-Dihydroxyhept-2-enedioate (R04132, EC 4.2.1.-). Catalysed by 2-oxo-hept-3-ene-1,7-dioate hydratase: Q91_1789.
3,4-Dihydroxyphenylethyleneglycol <=> 3,4-Dihydroxymandelaldehyde. 3,4-Dihydroxyphenylethyleneglycol + NAD+ <=> 3,4-Dihydroxymandelaldehyde + NADH + H+ (R04880, EC 1.1.1.1). Catalysed by S-(hydroxymethyl)glutathione dehydrogenase / alcohol dehydrogenase: adhC (Q91_0456).
